Glyoxylate and dicarboxylate metabolism in Acidaminococcus massiliensis Marseille P2828
Subsystem of AGORA2 Acidaminococcus massiliensis Marseille P2828, a genome-scale metabolic model of Acidaminococcus massiliensis Marseille P2828, version 2.01. It holds 9 reactions and 8 genes.

1. Phosphoglycolate Phosphatase, EC 3.1.3.18
   2-phosphonatoglycolate(3-) + H2O -> glycolate + phosphate  (cytosol)
   Genes: BQ2657_RS06790
   MetaNetX MNXR4193

2. Glycolate oxidase, EC 1.1.3.15
   glycolate + O2 -> glyoxylate + Hydrogen peroxide  (cytosol)
   Genes: BQ2657_RS02105 or BQ2657_RS05250
   Rhea 25314; KEGG R00475; MetaNetX MNXR100338

3. Glycolate oxidase, EC 1.1.3.15
   glycolate + Ubiquinone-8 -> glyoxylate + Ubiquinol-8  (cytosol)
   Genes: BQ2657_RS02105 or BQ2657_RS05250
   MetaNetX MNXR55600

4. Glycolate oxidase, EC 1.1.3.15
   glycolate + Menaquinone 8 -> glyoxylate + Menaquinol 8  (cytosol)
   Genes: BQ2657_RS02105 or BQ2657_RS05250
   MetaNetX MNXR69173

5. Glycolate oxidase, EC 1.1.3.15
   2-Demethylmenaquinone 8 + glycolate -> 2-Demethylmenaquinol 8 + glyoxylate  (cytosol)
   Genes: BQ2657_RS05250 or BQ2657_RS02105
   MetaNetX MNXR69174

6. L(+)-tartrate dehydratase, EC 4.2.1.32
   L-tartrate -> H2O + Oxaloacetate  (cytosol)
   Genes: ttdB or ttdA
   MetaNetX MNXR8544

7. tartronate semialdehyde reductase irreversible
   2-Hydroxy-3-oxopropanoate + H+ + NADH -> D-glycerate + NAD+  (cytosol)
   Genes: BQ2657_RS03375 or BQ2657_RS03880

8. Glycerate Kinase, EC 2.7.1.165, 2.7.1.31
   ATP + D-glycerate -> D-Glycerate 2-phosphate + ADP + H+  (cytosol)
   Genes: BQ2657_RS00460
   KEGG R08572; MetaNetX MNXR100329

9. tartronate semialdehyde reductase, NADP, EC 1.1.1.60
   2-Hydroxy-3-oxopropanoate + H+ + NADPH <-> D-glycerate + NADP+  (cytosol)
   Genes: BQ2657_RS03375 or BQ2657_RS03880
   MetaNetX MNXR6034

Genes: BQ2657_RS00460, BQ2657_RS02105, BQ2657_RS05250, BQ2657_RS06790, ttdB, ttdA, BQ2657_RS03375, BQ2657_RS03880